Gut microbiome atlas model msp_0471: Methane metabolism
Organism: unclassified Clostridiales 6 (metagenomic species pangenome msp_0471)
8 reactions.
The model file names no subsystems; reactions are grouped by the subsystem or pathway that their identifiers have in BiGG, VMH, KEGG or MetaCyc, so a group may be only a fragment of its pathway.

- D-arabino-6-Phospho-hex-3-ulose ⇌ D-fructose-6-phosphate in the cytosol. rxn03644 (EC 5.-.-.-), no gene assigned.
- ATP + D-fructose-6-phosphate → ADP + D-fructose-1,6-bisphosphate in the cytosol. ATP:D-fructose-6-phosphate 1-phosphotransferase (EC 2.7.1.11), no gene assigned.
- H2O + D-fructose-1,6-bisphosphate → Phosphate + H+ + D-fructose-6-phosphate in the cytosol. D-Fructose-1,6-bisphosphate 1-phosphohydrolase (EC 3.1.3.11), no gene assigned.
- D-fructose-1,6-bisphosphate ⇌ Glycerone-phosphate + Glyceraldehyde3-phosphate in the cytosol. D-Fructose-1,6-bisphosphate D-glyceraldehyde-3-phosphate-lyase (EC 4.1.2.13), no gene assigned.
- H2O + (CH3)3N + Electron-transferring flavoprotein ⇌ Formaldehyde + (CH3)2NH + Reduced electron-transferring flavoprotein in the cytosol. trimethylamine:electron-transferring flavoprotein (EC 1.5.8.2), no gene assigned.
- H2O + (CH3)2NH + Electron-transferring flavoprotein ⇌ Formaldehyde + Methanamine + Reduced electron-transferring flavoprotein in the cytosol. dimethylamine:electron-transferring flavoprotein oxidoreductase (EC 1.5.8.1), no gene assigned.
- H2O + Formylmethanofuran ⇌ Formate + Methanofuran in the cytosol. rxn07849 (EC 1.2.99.5), no gene assigned.
- NADP + Formate → NADPH + CO2 in the cytosol. Formate:NADP+ oxidoreductase (EC 1.2.1.43), no gene assigned.